Pathway: Fluorobenzoate degradation - Croceicoccus marinus
KEGG pathway cman00364
Organism: Croceicoccus marinus (Prokaryotes > Bacteria > Alphaproteobacteria > Croceicoccus)
Projected from a reference pathway through KEGG orthologs, so not all of it need apply to this organism.
Class: Metabolism > Xenobiotics biodegradation and metabolism

## Reactions
  5-Fluoromuconolactone => 2-Maleylacetate. 5-Fluoromuconolactone + H2O <=> 2-Maleylacetate + Hydrofluoric acid (R08120, EC 3.1.1.45). Catalysed by carboxymethylenebutenolidase: A9D14_00200, A9D14_13605.
  4-Fluoromuconolactone => 2-Maleylacetate. 4-Fluoromuconolactone + H2O <=> 2-Maleylacetate + Hydrofluoric acid (R08121, EC 3.1.1.45). Catalysed by carboxymethylenebutenolidase: A9D14_00200, A9D14_13605.
